# Cellular respiration > oxidative phosphorylation > NADH dehydrogenase complex > non-core modules > beta subcomplex > component NDUFB7

Organism: Medicago truncatula
Source: MapMan bin assignment (PLAZA 5.0)

Genes assigned to this bin (1):
- Medtr1g112480

Identifier: 2.4.1.4.2.5
Parent bin: Cellular respiration > oxidative phosphorylation > NADH dehydrogenase complex > non-core modules > beta subcomplex
